Clusters of the STRING functional association network
Organism: Clostridium novyi NT
Each line gives the genes, then the name.

ABK61717.1, ABK60360.1, ABK60690.1, ABK61145.1, ABK61995.1 -> Mixed, incl. ArgJ-like domain superfamily, and Response to hydrogen peroxide
thiC, thiD, thiM, thiE, ABK62058.1, ABK60397.1, ABK60885.1, thiG, thiH, ABK61315.1, bioD, bioA, bioB, ABK61644.1, ABK62072.1, ABK61953.1, ABK61105.1, ABK60671.1, ABK62046.1, ABK60378.1, ABK60897.1, ABK61872.1, ABK60484.1, ABK61052.1, ABK61915.1, thiS, thiF, ABK61380.1, ABK60500.1, ABK61422.1, ABK60656.1, ABK61978.1 -> Mixed, incl. Sulfur compound biosynthetic process, and Iron hydrogenase
thiC, thiD, thiM, thiE, thiG, thiH, ABK61315.1, bioD, bioA, bioB, ABK61644.1, ABK62072.1, ABK60671.1, ABK61915.1, thiS, thiF, ABK61380.1 -> Thiamine metabolism, and Biotin biosynthesis
thiC, thiD, thiM, thiE, thiG, thiH, ABK60671.1, thiS, thiF, ABK61380.1 -> Thiamine biosynthetic process, and ThiH/NocL/HydG-like
thiG, thiH, ABK60671.1, thiS, thiF -> ThiH/NocL/HydG-like, and Sulfur relay system
thiC, thiD, thiM, thiE, ABK61380.1 -> Thiamine biosynthetic process
bioD, bioA, bioB, ABK61644.1, ABK62072.1 -> Biotin biosynthesis, and Creatinase, N-terminal
ABK61953.1, ABK61105.1, ABK62046.1, ABK60378.1, ABK60897.1, ABK61872.1, ABK60484.1, ABK61052.1, ABK60500.1, ABK61422.1, ABK60656.1, ABK61978.1 -> Mixed, incl. Nitrogen fixation, and Iron hydrogenase, subset
ABK60378.1, ABK60897.1, ABK61872.1, ABK60484.1, ABK61052.1 -> Nitrogen fixation, and CobQ/CobB/MinD/ParA nucleotide binding domain
ABK61953.1, ABK61105.1, ABK62046.1, ABK60500.1, ABK61978.1 -> Iron hydrogenase, subset, and Biotin and Thiamin Synthesis associated domain
ABK62238.1, ABK62239.1, ABK62397.1, ABK61164.1, ABK61715.1, ABK62398.1, ABK62137.1, ABK62020.1, ABK62399.1, ABK62465.1, ABK60498.1, ABK60439.1, ABK61944.1, ABK62563.1, ABK62564.1, pdxA, ABK62141.1, ABK61668.1, ABK62565.1, ABK62566.1, ABK61677.1, ABK62195.1, ABK61769.1, ABK62054.1, ABK61068.1, ABK60653.1, ABK62132.1, ABK61824.1, ABK60860.1, ABK60505.1, algI-2, ABK61582.1, ABK60835.1, ABK61754.1, ABK62142.1, mntP, ABK60444.1, ABK62191.1, pepF, ABK60847.1, ABK60459.1, ABK60956.1, ABK60570.1, ABK60546.1, ABK60875.1, hgdB, hgdA, hgdC, ABK61326.1, ABK61129.1, hgdB-2, ABK62138.1, ABK61853.1, queE, queC, ABK61968.1, ABK61432.1, ABK61163.1, ABK61491.1, ABK61893.1 -> Mostly uncharacterized, incl. Fermentation, and Integral component of plasma membrane
ABK62238.1, ABK62239.1, ABK62397.1, ABK61164.1, ABK61715.1, ABK62398.1, ABK62137.1, ABK62020.1, ABK62399.1, ABK62465.1, ABK60498.1, ABK61677.1, ABK62195.1, ABK62054.1, ABK61068.1, ABK60653.1, ABK62132.1, ABK61824.1, ABK60860.1, ABK60505.1, algI-2, ABK61582.1, ABK60835.1, ABK61754.1, ABK62142.1, mntP, ABK60444.1, ABK62191.1, pepF, ABK60847.1, ABK60459.1, ABK60956.1, ABK60570.1, ABK60546.1, ABK61968.1, ABK61432.1, ABK61163.1, ABK61491.1, ABK61893.1 -> Mostly uncharacterized, incl. DNA-binding HTH domain, TetR-type, and Acriflavin resistance protein
ABK62238.1, ABK62239.1, ABK62397.1, ABK61164.1, ABK61715.1, ABK62398.1, ABK62137.1, ABK62020.1, ABK62399.1, ABK62465.1, ABK62054.1, ABK61068.1, ABK60653.1, ABK62132.1, ABK61824.1, ABK60860.1, ABK60505.1, algI-2, ABK61582.1, ABK60835.1, ABK61754.1, ABK62142.1, mntP, ABK60956.1, ABK60570.1, ABK60546.1 -> Mostly uncharacterized, incl. DNA-binding HTH domain, TetR-type, and Acriflavin resistance protein
ABK62397.1, ABK61164.1, ABK61715.1, ABK62398.1, ABK62137.1, ABK62020.1, ABK62399.1, ABK61068.1, ABK60653.1, ABK62132.1, ABK61824.1, ABK60860.1, ABK60505.1, algI-2, ABK61582.1, ABK60835.1, ABK61754.1, ABK62142.1, mntP -> Mixed, incl. Acriflavin resistance protein, and Outer membrane efflux protein
ABK61068.1, ABK60653.1, ABK62132.1, ABK61824.1, ABK60860.1, ABK60505.1, algI-2, ABK61582.1, ABK60835.1, ABK61754.1, ABK62142.1, mntP -> Mixed, incl. Acriflavin resistance protein, and Outer membrane efflux protein
ABK61068.1, ABK60653.1, ABK62132.1, ABK61824.1, ABK60860.1, ABK60505.1 -> Acriflavin resistance protein, and Outer membrane efflux protein
glnS, gatB, gatA, gatC, asnS -> glutaminyl-tRNA synthase (glutamine-hydrolyzing) activity, and glutamyl-tRNA aminoacylation
ABK62397.1, ABK61164.1, ABK61715.1, ABK62398.1, ABK62137.1, ABK62020.1 -> Mixed, incl. MacB, ATP-binding domain, and MacB-like periplasmic core domain
ABK62238.1, ABK62465.1, ABK62054.1, ABK60956.1, ABK60570.1, ABK60546.1 -> DNA-binding HTH domain, TetR-type, and tRNA thiolation protein, TtcA/Ctu1 type
ABK60498.1, ABK61677.1, ABK62195.1, ABK60444.1, ABK62191.1, pepF, ABK60847.1, ABK60459.1, ABK61968.1, ABK61432.1, ABK61163.1, ABK61491.1, ABK61893.1 -> Mixed, incl. CobW/HypB/UreG, nucleotide-binding domain, and Cell adhesion
ABK60444.1, ABK62191.1, pepF, ABK60847.1, ABK60459.1 -> Mixed, incl. Peptidase M3A/M3B, and Rhomboid-like superfamily
ABK61968.1, ABK61432.1, ABK61163.1, ABK61491.1, ABK61893.1 -> CobW/HypB/UreG, nucleotide-binding domain, and Cof family
ABK60439.1, ABK61944.1, ABK62563.1, ABK62564.1, pdxA, ABK62141.1, ABK61668.1, ABK62565.1, ABK62566.1, ABK61769.1, ABK60875.1, hgdB, hgdA, hgdC, ABK61326.1, ABK61129.1, hgdB-2, ABK62138.1, ABK61853.1, queE, queC -> Mixed, incl. Fermentation, and Queuosine biosynthesis
ABK60875.1, hgdB, hgdA, hgdC, ABK61326.1, ABK61129.1, hgdB-2, ABK62138.1, ABK61853.1, queE, queC -> Fermentation, and Queuosine biosynthesis
hgdB-2, ABK62138.1, ABK61853.1, queE, queC -> Queuosine biosynthesis, and CoA enzyme activase
ABK60875.1, hgdB, hgdA, hgdC, ABK61326.1 -> Fermentation, and acyl-CoA metabolic process
ABK60439.1, ABK61944.1, ABK62563.1, ABK62564.1, pdxA, ABK62141.1, ABK61769.1 -> Mixed, incl. Citrate transporter, and CoA enzyme activase uncharacterised domain (DUF2229)
ABK62326.1, ABK61809.1, ABK62328.1, metN, ABK62225.1, ABK61233.1, ABK62384.1, ABK62387.1, ABK61481.1, ABK61933.1, ABK62389.1, ABK62390.1, ABK62391.1, ABK62145.1 -> Mixed, incl. Sulphur transport, and LysR, substrate-binding
ABK62387.1, ABK61481.1, ABK61933.1, ABK62389.1, ABK62390.1 -> Sulphur transport, and LysR substrate binding domain
ABK62271.1, ABK62091.1, nnrD, hppA, rnr, ABK60646.1, dbpA, ABK60586.1, pnp, ABK62090.1 -> RNA helicase activity, and RNA-binding domain, S1
ABK62326.1, ABK61809.1, ABK62328.1, metN, ABK62225.1 -> Mixed, incl. PBP superfamily domain, and ABC-type amino acid transporter activity
rsmI, ABK62631.1, ABK61714.1, ABK61070.1, ABK62633.1, ABK61445.1, ABK62634.1, ABK61833.1, ABK62636.1, ABK61157.1, ABK60501.1, ABK61527.1, ABK60783.1, ABK61212.1, ABK62219.1, ABK60731.1, ABK61152.1, ABK60997.1, ABK62024.1, ABK60812.1, ABK61849.1, ABK60636.1, ABK61889.1, ABK60928.1, ABK60355.1, ABK61982.1, ABK61473.1, ABK60648.1 -> Mostly uncharacterized, incl. Cell death, and SsuA/THI5-like
ABK62091.1, nnrD, dbpA, ABK60586.1, ABK62090.1 -> RNA helicase activity, and NUDIX domain
rsmI, ABK62631.1, ABK61714.1, ABK61070.1, ABK62219.1, ABK60731.1, ABK61152.1, ABK60997.1, ABK60636.1, ABK61889.1, ABK60928.1, ABK60355.1, ABK61982.1, ABK61473.1, ABK60648.1 -> Mixed, incl. Cell death, and SsuA/THI5-like
ABK62219.1, ABK60731.1, ABK61152.1, ABK60997.1, ABK60355.1, ABK61982.1, ABK61473.1, ABK60648.1 -> Mixed, incl. SsuA/THI5-like, and MetI-like superfamily
rsmI, ABK62631.1, ABK61714.1, ABK61070.1, ABK60636.1, ABK61889.1 -> Mixed, incl. Cell death, and NUDIX hydrolase
ABK62633.1, ABK61445.1, ABK62634.1, ABK61833.1, ABK62636.1, ABK61157.1, ABK60501.1, ABK61527.1, ABK60783.1, ABK61212.1, ABK62024.1, ABK60812.1, ABK61849.1 -> Mixed, incl. Xaa-Arg dipeptidase, and Threonine/Serine exporter, ThrE
ABK62633.1, ABK61445.1, ABK62634.1, ABK61833.1, ABK61849.1 -> Mixed, incl. Heavy metal-associated domain, HMA, and Nitrogen regulatory protein PII/ATP phosphoribosyltransferase, C-terminal
ABK62636.1, ABK61157.1, ABK60501.1, ABK61527.1, ABK60783.1, ABK61212.1 -> Mixed, incl. Xaa-Arg dipeptidase, and L,D-transpeptidase catalytic domain
ABK62023.1, ABK62309.1, ABK62311.1, uppP, ABK62312.1, ABK62313.1, ABK62314.1, ABK61014.1, ABK60803.1, rbsA-2, rbsD, rbsK, ABK62317.1, ABK60489.1, ABK61832.1, ABK62318.1, ABK62319.1, ABK62032.1, ABK62320.1, ABK62321.1, ABK62322.1, ABK62352.1, ABK62214.1, ABK62405.1, ABK62406.1, ABK62439.1, rbsC, rbsC-2, rbsA, ABK62442.1, ABK62443.1, ABK61106.1, rpoN, ABK61690.1, ABK62089.1, ABK60744.1, ABK61037.1, ABK61607.1, ABK61433.1, ABK61986.1, ABK62211.1 -> Mixed, incl. ABC transporters, and RNA polymerase sigma factor 54 interaction domain
